Nucleotide excision repair - Campylobacter sp. RM16704
KEGG pathway camr03420
Organism: Campylobacter sp. RM16704 (Prokaryotes > Bacteria > Campylobacterota > Campylobacter)
Genes are placed on KEGG's reference pathway by orthology. The organism may not use every step.
Class: Genetic Information Processing > Replication and repair

[Genes]
* mfd (CAQ16704_1026): transcription-repair coupling factor [K03723; EC 5.6.2.4]
* uvrA (CAQ16704_1354): UvrABC nucleotide excision repair complex, subunit UvrA [K03701]
* uvrB (CAQ16704_1207): UvrABC nucleotide excision repair complex, subunit UvrB [K03702]
* uvrC (CAQ16704_0518): UvrABC nucleotide excision repair complex, subunit UvrC [K03703]
* CAQ16704_1043: UvrD/REP family helicase [K03657; EC 5.6.2.4]
* rep (CAQ16704_0758): ATP-dependent DNA helicase [K03657; EC 5.6.2.4]
* ligA (CAQ16704_0859): DNA ligase, NAD-dependent [K01972; EC 6.5.1.2]
